Organism: Aspergillus saccharolyticus JOP 1030-1. Proteins placed by automatic annotation (unreviewed entries).

Sub-pathway: L-serine from 3-phospho-D-glycerate
Step 1 of 3: phosphoglycerate dehydrogenase (EC 1.1.1.95); 2-oxoglutarate reductase (EC 1.1.1.399). Genes: BP01DRAFT_361076 (A0A318Z309)
  (2R)-3-phosphoglycerate + NAD(+) = 3-phosphooxypyruvate + NADH + H(+) [RHEA:12641]
  (R)-2-hydroxyglutarate + NAD(+) = 2-oxoglutarate + NADH + H(+) [RHEA:49612]
Step 2 of 3: phosphoserine transaminase (EC 2.6.1.52). Genes: BP01DRAFT_352645 (A0A318ZNK4)
  O-phospho-L-serine + 2-oxoglutarate = 3-phosphooxypyruvate + L-glutamate [RHEA:14329]
  4-(phosphooxy)-L-threonine + 2-oxoglutarate = (R)-3-hydroxy-2-oxo-4-phosphooxybutanoate + L-glutamate [RHEA:16573]

Not placed at a step:
Other members. Genes: BP01DRAFT_357282 (A0A318ZBT4)

Pathway: L-serine biosynthesis (amino-acid biosynthesis) in Aspergillus saccharolyticus JOP 1030-1.
